Path2Models BMID000000140908: Propanoate metabolism
Organism: Vibrio sp. EJY3
27 reactions and 58 genes.
The model assigns no subsystems; reactions are grouped by the KEGG pathway of their KEGG reaction, so a group may be only a fragment of its pathway. Arrows are two-way because the pipeline did not curate directions.

1. Acetyl-CoA:acetyl-CoA C-acetyltransferase, EC 2.3.1.16, 2.3.1.9
   CoA + acetoacetyl-CoA(4-) ⇌ 2 acetyl-CoA(4-)  (intracellular)
   Genes: VEJY3_17606 or VEJY3_18551 or VEJY3_20616

2. 3-Oxopropanoate:NAD+ oxidoreductase (decarboxylating, CoA-acetylating), EC 1.2.1.-, 1.2.1.18, 1.2.1.27
   CoA + 3-oxopropanoate + NAD(+) ⇌ NADH(2-) + CO(2) + acetyl-CoA(4-)  (intracellular)
   Genes: VEJY3_08560 or VEJY3_18556 or VEJY3_20611 or VEJY3_23906 or MetaCyc_GJV8_4191_MONOMER or MetaCyc_GJV8_4843_MONOMER or MetaCyc_GJV8_1754_MONOMER

3. 3-Oxopropanoate:NADP+ oxidoreductase (decarboxylating, CoA-acetylating), EC 1.2.1.-, 1.2.1.18
   CO(2) + acetyl-CoA(4-) + NADPH ⇌ CoA + 3-oxopropanoate + NADP(+)  (intracellular)
   Genes: VEJY3_08560 or VEJY3_18556 or VEJY3_20611 or VEJY3_23906

4. L-Alanine:3-oxopropanoate aminotransferase, EC 2.6.1.18
   3-oxopropanoate + L-alanine zwitterion ⇌ beta-alanine zwitterion + pyruvate  (intracellular)
   Genes: VEJY3_23911 or VEJY3_16556 or VEJY3_22281 or MetaCyc_GJV8_4844_MONOMER

5. beta-alanine:2-oxoglutarate aminotransferase, EC 2.6.1.19, 2.6.1.55
   3-oxopropanoate + L-glutamate ⇌ beta-alanine zwitterion + 2-oxoglutarate  (intracellular)
   Genes: VEJY3_16556 or VEJY3_22281 or VEJY3_23911 or MetaCyc_GJV8_3377_MONOMER or MetaCyc_GJV8_4377_MONOMER or MetaCyc_GJV8_4522_MONOMER or MetaCyc_GJV8_1694_MONOMER

6. (2S,3R)-3-hydroxybutane-1,2,3-tricarboxylate pyruvate-lyase (succinate-forming), EC 4.1.3.30
   pyruvate + succinate(2-) ⇌ (2S,3R)-3-hydroxybutane-1,2,3-tricarboxylate  (intracellular)
   Genes: VEJY3_07855 or MetaCyc_GJV8_1612_MONOMER

7. (2S,3R)-3-Hydroxybutane-1,2,3-tricarboxylate hydro-lyase, EC 4.2.1.99
   (2S,3R)-3-hydroxybutane-1,2,3-tricarboxylate ⇌ (Z)-but-2-ene-1,2,3-tricarboxylate + H2O  (intracellular)
   Genes: VEJY3_12910 or MetaCyc_GJV8_2622_MONOMER

8. 3-oxopropanoate:NADP+ oxidoreductase (CoA-malonylating), EC 1.2.1.-, 1.2.1.18, 1.2.1.75
   H(+) + malonyl-CoA(5-) + NADPH ⇌ CoA + 3-oxopropanoate + NADP(+)  (intracellular)
   Genes: VEJY3_08560 or VEJY3_18556 or VEJY3_20611 or VEJY3_23906

9. Acetyl-CoA:propanoate CoA-transferase, EC 2.8.3.1
   acetate + propionyl-CoA(4-) ⇌ acetyl-CoA(4-) + propionate  (intracellular)
   Genes: VEJY3_19286

10. Acetyl-CoA:carbon-dioxide ligase (ADP-forming), EC 6.4.1.2
   H(+) + malonyl-CoA(5-) + ADP + phosphate ⇌ acetyl-CoA(4-) + ATP + bicarbonate  (intracellular)
   Genes: VEJY3_11275 or VEJY3_11995 or VEJY3_14630 or VEJY3_14635

11. ATP:propanoate phosphotransferase, EC 2.7.2.1, 2.7.2.15
   ATP + propionate ⇌ propanoyl phosphate + ADP  (intracellular)
   Genes: VEJY3_08465 or VEJY3_10825 or VEJY3_21126 or MetaCyc_GJV8_1735_MONOMER or MetaCyc_GJV8_2204_MONOMER

12. propanoyl-CoA:phosphate propanoyltransferase, EC 2.3.1.8, 2.3.1.n10
   CoA + propanoyl phosphate ⇌ propionyl-CoA(4-) + phosphate  (intracellular)
   Genes: VEJY3_10830

13. (S)-Methylmalonate semialdehyde:NAD+ oxidoreductase (CoA-propanoylating), EC 1.2.1.27
   CoA + NAD(+) + (S)-methylmalonate semialdehyde ⇌ NADH(2-) + CO(2) + propionyl-CoA(4-)  (intracellular)
   Genes: VEJY3_08560 or VEJY3_18556 or VEJY3_20611 or VEJY3_23906

14. propanal:NAD+ oxidoreductase (CoA-acylating), EC 1.2.1.10, 1.2.1.27
   H(+) + NADH(2-) + propionyl-CoA(4-) ⇌ CoA + NAD(+) + propanal  (intracellular)
   Genes: VEJY3_08440

15. 3-Oxopropanoate:NAD+ oxidoreductase (decarboxylating, CoA-acetylating), EC 1.2.1.18
   H(+) + NADH(2-) + (R)-methylmalonyl-CoA(5-) ⇌ CoA + NAD(+) + (S)-methylmalonate semialdehyde  (intracellular)
   Genes: VEJY3_08560 or VEJY3_18556 or VEJY3_20611 or VEJY3_23906

16. 2-Hydroxybutyrate:NAD+ oxidoreductase, EC 1.1.1.27
   H(+) + NADH(2-) + 2-oxobutanoate ⇌ 2-hydroxybutyrate + NAD(+)  (intracellular)
   Genes: VEJY3_16266

17. Propane-1,3-diol:NAD+ 1-oxidoreductase, EC 1.1.1.1, 1.1.1.202
   H(+) + NADH(2-) + propanal ⇌ propan-1-ol + NAD(+)  (intracellular)
   Genes: MetaCyc_GJV8_3260_MONOMER or MetaCyc_GJV8_3940_MONOMER or MetaCyc_GJV8_4295_MONOMER or MetaCyc_GJV8_4433_MONOMER or MetaCyc_GJV8_4519_MONOMER or MetaCyc_GJV8_1766_MONOMER or MetaCyc_GJV8_1848_MONOMER or MetaCyc_GJV8_2240_MONOMER

18. propanoyl-CoA:formate C-propanoyltransferase, EC 2.3.1.54
   formate + propionyl-CoA(4-) ⇌ CoA + 2-oxobutanoate  (intracellular)
   Genes: VEJY3_04605 or VEJY3_08430 or VEJY3_08970

19. 1-aminocyclopropane-1-carboxylate aminohydrolase (isomerizing), EC 3.5.99.7
   NH4(+) + 2-oxobutanoate ⇌ 1-aminocyclopropanecarboxylic acid zwitterion + H2O  (intracellular)
   Genes: MetaCyc_GJV8_2114_MONOMER

20. Propionyladenylate:CoA propionyltransferase, EC 6.2.1.1, 6.2.1.17
   H(+) + AMP + propionyl-CoA(4-) ⇌ CoA + propanoyl-AMP(1-)  (intracellular)
   Genes: VEJY3_07835 or VEJY3_14620 or VEJY3_20376

21. ATP:propanoate adenylyltransferase, EC 2.8.3.1, 6.2.1.1, 6.2.1.17
   H(+) + ATP + propionate ⇌ diphosphate(3-) + propanoyl-AMP(1-)  (intracellular)
   Genes: VEJY3_07835 or VEJY3_14620 or VEJY3_20376

22. propanoyl-CoA:oxaloacetate C-propanoyltransferase (thioester-hydrolysing, 1-carboxyethyl-forming), EC 2.3.3.5, 4.1.3.31
   H2O + oxaloacetate + propionyl-CoA(4-) ⇌ H(+) + (2R,3S)-2-methylcitrate + CoA  (intracellular)
   Genes: VEJY3_07850

23. lactoyl-CoA:propanoate CoA-transferase, EC 2.8.3.1
   (S)-lactate + propionyl-CoA(4-) ⇌ lactoyl-CoA(4-) + propionate  (intracellular)
   Genes: VEJY3_19286

24. 3-Hydroxypropionyl-CoA hydro-lyase, EC 4.2.1.116, 4.2.1.17
   H2O + acryloyl-CoA(4-) ⇌ 3-hydroxypropanoyl-CoA(4-)  (intracellular)
   Genes: VEJY3_00140 or VEJY3_11375

25. glycerone-phosphate phosphate-lyase (methylglyoxal-forming), EC 4.2.3.3
   methylglyoxal + phosphate ⇌ glycerone phosphate  (intracellular)
   Genes: VEJY3_19001 or MetaCyc_GJV8_3866_MONOMER or MetaCyc_GJV8_1758_MONOMER

26. Succinate:CoA ligase (ADP-forming), EC 6.2.1.4, 6.2.1.5
   ADP + phosphate + succinyl-CoA(5-) ⇌ CoA + succinate(2-) + ATP  (intracellular)
   Genes: VEJY3_03865 or VEJY3_03870

27. Succinate:CoA ligase (GDP-forming), EC 6.2.1.4
   H(+) + CoA + succinate(2-) + GTP ⇌ GDP(2-) + phosphate + succinyl-CoA(5-)  (intracellular)
   Genes: VEJY3_03865 or VEJY3_03870

Genes: VEJY3_03865, VEJY3_03870, VEJY3_17606, VEJY3_18551, VEJY3_20616, VEJY3_08560, VEJY3_18556, VEJY3_20611, VEJY3_23906, VEJY3_00140, VEJY3_11375, MetaCyc_GJV8_4191_MONOMER, MetaCyc_GJV8_4843_MONOMER, MetaCyc_GJV8_1754_MONOMER, VEJY3_23911, VEJY3_16556, VEJY3_22281, MetaCyc_GJV8_4844_MONOMER, MetaCyc_GJV8_3377_MONOMER, MetaCyc_GJV8_4377_MONOMER, MetaCyc_GJV8_4522_MONOMER, MetaCyc_GJV8_1694_MONOMER, VEJY3_08440, VEJY3_19001, MetaCyc_GJV8_3866_MONOMER, MetaCyc_GJV8_1758_MONOMER, VEJY3_19286, VEJY3_11275, VEJY3_11995, VEJY3_14630, VEJY3_14635, VEJY3_10830, VEJY3_04605, VEJY3_08430, VEJY3_08970, VEJY3_08465, VEJY3_10825, VEJY3_21126, MetaCyc_GJV8_1735_MONOMER, MetaCyc_GJV8_2204_MONOMER, VEJY3_12910, MetaCyc_GJV8_2622_MONOMER, VEJY3_07835, VEJY3_14620, VEJY3_20376, VEJY3_07855, MetaCyc_GJV8_1612_MONOMER, VEJY3_07850, VEJY3_16266, MetaCyc_GJV8_3260_MONOMER, MetaCyc_GJV8_3940_MONOMER, MetaCyc_GJV8_4295_MONOMER, MetaCyc_GJV8_4433_MONOMER, MetaCyc_GJV8_4519_MONOMER, MetaCyc_GJV8_1766_MONOMER, MetaCyc_GJV8_1848_MONOMER, MetaCyc_GJV8_2240_MONOMER, MetaCyc_GJV8_2114_MONOMER